Cdk20
Organism: Rattus norvegicus (translated from human by orthology)
Identifier: Q4KM34
Protein name: Cyclin-dependent kinase 20

Regulation collected from pathway and interaction resources:
- Cdk2 acts on Cdk20 [HPRD, PhosphoPoint; PMID 14597612]
- A0A0G2JSI8 induces transcription of Cdk20 [ExTRI, TRRUST, DoRothEA confidence D; PMID 21747169]